Organism: Trifolium pratense
Source: MapMan bin assignment (PLAZA 5.0)

Genes assigned to this bin (3):
- TPR.G30431
- TPR.G35648
- TPR.G8006

MapMan bin: Amino acid metabolism > biosynthesis > shikimate family > phenylalanine and tyrosine > arogenate dehydrogenase (ADH)
Identifier: 4.1.5.2.3
Parent bin: Amino acid metabolism > biosynthesis > shikimate family > phenylalanine and tyrosine
